Trehalose biosynthesis in Kushneria indalinina DSM 14324

Class: Glycan biosynthesis. Proteins placed by automatic annotation (unreviewed entries).

Member: trehalose-phosphatase (EC 3.1.3.12). Genes: C8D72_0935 (A0A3D9E1B1)
  alpha,alpha-trehalose 6-phosphate + H2O = alpha,alpha-trehalose + phosphate [RHEA:23420]
Other members. Genes: C8D72_2584 (A0A3D9DV35)
